One subsystem of EMBL GEMs Thioploca ingrica, a genome-scale metabolic model of Thioploca ingrica: 10 reactions and 11 genes.
The model file names no subsystems; reactions are grouped by the subsystem or pathway that their identifiers have in BiGG, VMH, KEGG or MetaCyc, so a group may be only a fragment of its pathway.

1. Oxoglutarate dehydrogenase (dihydrolipoamide S-succinyltransferase), EC 2.3.1.61
   CoA + S Succinyldihydrolipoamide -> Succinyl-CoA + Dihydrolipoamide  (cytosol)
   Genes: WP_045477484.1

2. Succinyl-CoA synthetase (ADP-forming), EC 6.2.1.5
   ATP + CoA + Succinate <-> ADP + Phosphate + Succinyl-CoA  (cytosol)
   Genes: WP_045477389.1 and WP_045477392.1

3. Fumarase, EC 4.2.1.2
   Fumarate + H2O <-> L-Malate  (cytosol)
   Genes: WP_045477105.1

4. Malate dehydrogenase, EC 1.1.1.37
   L-Malate + NAD+ <-> H+ + NADH + Oxaloacetate  (cytosol)
   Genes: WP_045477486.1 or WP_083942430.1

5. Citrate synthase, EC 2.3.3.3
   Acetyl-CoA + H2O + Oxaloacetate -> Citrate + CoA + H+  (cytosol)
   Genes: WP_045477977.1

6. Aconitase, EC 4.2.1.3
   Citrate <-> Isocitrate  (cytosol)
   Genes: WP_045474893.1

7. Aconitase (half-reaction B, Isocitrate hydro-lyase), EC 4.2.1.3
   Cis-Aconitate + H2O <-> Isocitrate  (cytosol)
   Genes: WP_045474893.1

8. Isocitrate dehydrogenase (NADP), EC 1.1.1.42
   Isocitrate + NADP+ <-> 2-Oxoglutarate + CO2 + NADPH  (cytosol)
   Genes: WP_045477595.1

9. 2-Oxogluterate dehydrogenase, EC 2.3.1.61
   2-Oxoglutarate + CoA + NAD+ -> CO2 + NADH + Succinyl-CoA  (cytosol)
   Genes: WP_045477483.1 and WP_045477484.1 and WP_045477485.1

10. Aconitase (half-reaction A, Citrate hydro-lyase), EC 4.2.1.3
   Citrate <-> Cis-Aconitate + H2O  (cytosol)
   Genes: WP_045474893.1

Subsystem: Citric Acid Cycle